Polypeptide chain elongation in Alistipes communis

Class: Protein biosynthesis. Proteins placed by automatic annotation (unreviewed entries).

Other members. Genes: efp (A5CBH24_16340, A0A4Y1XM15)
